Urate degradation in Micromonospora mirobrigensis

Class: Purine metabolism. Proteins placed by automatic annotation (unreviewed entries).

Sub-pathway: (S)-allantoin from urate
Step 1 of 3: factor independent urate hydroxylase (EC 1.7.3.3). Genes: GA0070564_102644 (A0A1C4X1J1)
  urate + O2 + H2O = 5-hydroxyisourate + H2O2 [RHEA:21368]
